# Photosynthesis > photophosphorylation > photosystem II > photosynthetic acclimation > non-photochemical quenching (NPQ) > qE/qZ-type quenching > xanthophyll cycle

Organism: Arabidopsis thaliana
Source: MapMan bin assignment (PLAZA 5.0)

Photosynthesis > photophosphorylation > photosystem II > photosynthetic acclimation > non-photochemical quenching (NPQ) > qE/qZ-type quenching > xanthophyll cycle > violaxanthin de-epoxidase (VDE) (1):
NPQ1

Photosynthesis > photophosphorylation > photosystem II > photosynthetic acclimation > non-photochemical quenching (NPQ) > qE/qZ-type quenching > xanthophyll cycle > zeaxanthin epoxidase (ZEP) (1):
- ABA1 (zeaxanthin epoxidase (ZEP) (ABA1))

Identifier: 1.1.1.5.3.1.2
Parent bin: Photosynthesis > photophosphorylation > photosystem II > photosynthetic acclimation > non-photochemical quenching (NPQ) > qE/qZ-type quenching
Child terms with annotated genes: Photosynthesis > photophosphorylation > photosystem II > photosynthetic acclimation > non-photochemical quenching (NPQ) > qE/qZ-type quenching > xanthophyll cycle > violaxanthin de-epoxidase (VDE) (1); Photosynthesis > photophosphorylation > photosystem II > photosynthetic acclimation > non-photochemical quenching (NPQ) > qE/qZ-type quenching > xanthophyll cycle > zeaxanthin epoxidase (ZEP) (1)
